Organism: Natronococcus jeotgali DSM 18795. Proteins placed by automatic annotation (unreviewed entries).

Sub-pathway: L-valine from pyruvate
Step 1 of 4: acetolactate synthase (EC 2.2.1.6). Genes: C492_13079 (L9X8S5)
  2 pyruvate + H(+) = (2S)-2-acetolactate + CO2 [RHEA:25249]
Step 2 of 4: ketol-acid reductoisomerase (NADP(+)) (EC 1.1.1.86); ketol-acid reductoisomerase [NAD(P)(+)] (EC 1.1.1.383); ketol-acid reductoisomerase (NAD(+)) (EC 1.1.1.382). Genes: ilvC (C492_13069, L9X7W6)
  (2R)-2,3-dihydroxy-3-methylbutanoate + NADP(+) = (2S)-2-acetolactate + NADPH + H(+) [RHEA:22068]
  (2R,3R)-2,3-dihydroxy-3-methylpentanoate + NADP(+) = (S)-2-ethyl-2-hydroxy-3-oxobutanoate + NADPH + H(+) [RHEA:13493]
  (2R)-2,3-dihydroxy-3-methylbutanoate + NAD(+) = (2S)-2-acetolactate + NADH + H(+) [RHEA:30627]
Step 3 of 4: dihydroxy-acid dehydratase (EC 4.2.1.9). Genes: ilvD (C492_00644, L9XY15)
  (2R)-2,3-dihydroxy-3-methylbutanoate = 3-methyl-2-oxobutanoate + H2O [RHEA:24809]
  (2R,3R)-2,3-dihydroxy-3-methylpentanoate = (S)-3-methyl-2-oxopentanoate + H2O [RHEA:27694]
Step 4 of 4: branched-chain-amino-acid transaminase (EC 2.6.1.42). Genes: ilvE (C492_13249, L9X832)
  L-isoleucine + 2-oxoglutarate = (S)-3-methyl-2-oxopentanoate + L-glutamate [RHEA:24801]
  L-valine + 2-oxoglutarate = 3-methyl-2-oxobutanoate + L-glutamate [RHEA:24813]
  L-leucine + 2-oxoglutarate = 4-methyl-2-oxopentanoate + L-glutamate [RHEA:18321]

Not placed at a step:
Other members. Genes: C492_13074 (L9X7Z3)

Pathway: L-valine biosynthesis (amino-acid biosynthesis) in Natronococcus jeotgali DSM 18795.
